EMBL GEMs Actinophytocola xanthii 11 183: Murein Recycling
Organism: Actinophytocola xanthii 11 183
29 reactions and 22 genes.
The model file names no subsystems; reactions are grouped by the subsystem or pathway that their identifiers have in BiGG, VMH, KEGG or MetaCyc, so a group may be only a fragment of its pathway.

reaction | equation | compartment | EC | gene rule | PMID
ALAALAD: D-alanine-D-alanine dipeptidase | D-Alanyl-D-alanine + H2O -> 2 D-Alanine | cytosol | 3.4.13.22 | WP_075125883.1 or WP_075128446.1 | -
MDDEP3pp: Murein D,D-endopeptidase (murein5px4p) (periplasm) | H2O + Two disacharide linked murein units, pentapeptide crosslinked tetrapeptide (A2pm->D-ala) (middle of chain) -> Two linked disacharide pentapeptide and tetrapeptide murein units (uncrosslinked, middle of chain) | periplasm | - | WP_075126977.1 | -
MDDEP4pp: Murein D,D-endopeptidase (murein4px4px4p) (periplasm) | H2O + Three disacharide linked murein units (tetrapeptide crosslinked tetrapeptide (A2pm->D-ala) & tetrapeptide corsslinked tetrapeptide (A2pm->D-ala)) (middle of chain) -> Three disacharide linked murein units (tetrapeptide crosslinked tetrapeptide (A2pm->D-ala), one uncrosslinked tetrapaptide) (middle of chain) | periplasm | - | WP_075126977.1 | -
MLTGY4pp: Murein lytic transglycosylase (murein4px4p4p) (periplasm) | Three disacharide linked murein units (tetrapeptide crosslinked tetrapeptide (A2pm->D-ala), one uncrosslinked tetrapaptide) (middle of chain) -> N-Acetyl-D-glucosamine(anhydrous)N-Acetylmuramyl-tetrapeptide + Two disacharide linked murein units, tetrapeptide corsslinked tetrapeptide (A2pm->D-ala) (middle of chain) | periplasm | - | WP_075123670.1 | -
AGM4PApp: N-Acetyl-D-glucosamine(anhydrous)N-Acetylmuramyl-tetrapeptide amidase (periplasm) | N-Acetyl-D-glucosamine(anhydrous)N-Acetylmuramyl-tetrapeptide + H2O -> L-alanine-D-glutamate-meso-2,6-diaminoheptanedioate-D-alanine + N-Acetyl-D-glucosamine(anhydrous)N-Acetylmuramic acid | periplasm | - | WP_075123728.1 | -
4PEPTabcpp: Tetrapeptide (LalaDgluMdapDala) transport via ABC system (periplasm) | ATP [cytosol] + H2O [cytosol] + L-alanine-D-glutamate-meso-2,6-diaminoheptanedioate-D-alanine [periplasm] -> L-alanine-D-glutamate-meso-2,6-diaminoheptanedioate-D-alanine [cytosol] + ADP [cytosol] + H+ [cytosol] + Phosphate [cytosol] | several | - | (WP_075127129.1 and WP_075127380.1 and WP_075127391.1 and WP_075127756.1 and WP_075127798.1) or (WP_075127129.1 and WP_075127380.1 and WP_075127756.1 and WP_075127798.1 and WP_075128090.1) | -
4PCP: Tetrapeptide L,D-carboxypeptidase | L-alanine-D-glutamate-meso-2,6-diaminoheptanedioate-D-alanine + H2O -> L-alanine-D-glutamate-meso-2,6-diaminoheptanedioate + D-Alanine | cytosol | - | WP_075128098.1 | -
UM3PL: UDP-N-acetylmuramate:L-alanyl-gamma-D-glutamyl-meso-diaminopimelate ligase | L-alanine-D-glutamate-meso-2,6-diaminoheptanedioate + ATP + UDP-N-acetylmuramate -> ADP + H+ + Phosphate + UDP-N-acetylmuramoyl-L-alanyl-D-gamma-glutamyl-meso-2,6-diaminopimelate | cytosol | - | - | -
AGMt2pp: GlcNAc-anhMurNAc transport in via proton symport (periplasm) | N-Acetyl-D-glucosamine(anhydrous)N-Acetylmuramic acid [periplasm] + H+ [periplasm] -> N-Acetyl-D-glucosamine(anhydrous)N-Acetylmuramic acid [cytosol] + H+ [cytosol] | several | - | WP_083661231.1 | -
AGMH: N-Acetyl-D-glucosamine(anhydrous)N-Acetylmuramyl beta -1,4-N-acetylglucosaminidase | N-Acetyl-D-glucosamine(anhydrous)N-Acetylmuramic acid + H2O -> N-Acetyl-D-glucosamine + 1,6-anhydrous-N-Acetylmuramate | cytosol | - | WP_075125366.1 or WP_075127220.1 | -
ACGAMK: N-acetylglucosamine kinase | N-Acetyl-D-glucosamine + ATP -> N-Acetyl-D-glucosamine 6-phosphate + ADP + H+ | cytosol | 2.7.1.59 | - | -
ANHMK: 1,6-anhydrous-N-Acetylmuramate kinase | 1,6-anhydrous-N-Acetylmuramate + ATP + H2O -> N-acetylmuramate 6-phosphate + ADP + H+ | cytosol | - | WP_083661840.1 | -
AGM4Pt2pp: GlcNAc-anhMurNAc tetrapeptide transport in via proton symport (periplasm) | N-Acetyl-D-glucosamine(anhydrous)N-Acetylmuramyl-tetrapeptide [periplasm] + H+ [periplasm] -> N-Acetyl-D-glucosamine(anhydrous)N-Acetylmuramyl-tetrapeptide [cytosol] + H+ [cytosol] | several | - | WP_083661231.1 | -
AGM4PA: N-Acetyl-D-glucosamine(anhydrous)N-Acetylmuramyl-tetrapeptide amidase | N-Acetyl-D-glucosamine(anhydrous)N-Acetylmuramyl-tetrapeptide + H2O -> L-alanine-D-glutamate-meso-2,6-diaminoheptanedioate-D-alanine + N-Acetyl-D-glucosamine(anhydrous)N-Acetylmuramic acid | cytosol | - | WP_075123728.1 | -
AGM4PCP: N-Acetyl-D-glucosamine(anhydrous)N-Acetylmuramyl-tetrapeptide L,D-carboxypeptidase | N-Acetyl-D-glucosamine(anhydrous)N-Acetylmuramyl-tetrapeptide + H2O -> D-Alanine + N-Acetyl-D-glucosamine(anhydrous)N-Acetylmuramyl-tripeptide | cytosol | - | WP_075128098.1 | -
AGM3PA: N-Acetyl-D-glucosamine(anhydrous)N-Acetylmuramyl-tripeptide amidase | N-Acetyl-D-glucosamine(anhydrous)N-Acetylmuramyl-tripeptide + H2O -> L-alanine-D-glutamate-meso-2,6-diaminoheptanedioate + N-Acetyl-D-glucosamine(anhydrous)N-Acetylmuramic acid | cytosol | - | WP_075123728.1 | -
AGM3PH: N-Acetyl-D-glucosamine(anhydrous)N-Acetylmuramyl-tripeptide beta -1,4-N-acetylglucosaminidase | N-Acetyl-D-glucosamine(anhydrous)N-Acetylmuramyl-tripeptide + H2O -> N-Acetyl-D-glucosamine + 1,6-anhydrous-N-Acetylmuramyl-tripeptide | cytosol | - | WP_075125366.1 or WP_075127220.1 | -
AM3PA: Anhydrous-N-Acetylmuramyl-tripeptide amidase | 1,6-anhydrous-N-Acetylmuramyl-tripeptide + H2O -> L-alanine-D-glutamate-meso-2,6-diaminoheptanedioate + 1,6-anhydrous-N-Acetylmuramate | cytosol | - | WP_075123728.1 | -
AGM4PH: N-Acetyl-D-glucosamine(anhydrous)N-Acetylmuramyl-tetrapeptide beta -1,4-N-acetylglucosaminidase | N-Acetyl-D-glucosamine(anhydrous)N-Acetylmuramyl-tetrapeptide + H2O -> N-Acetyl-D-glucosamine + 1,6-anhydrous-N-Acetylmuramyl-tetrapeptide | cytosol | - | WP_075125366.1 or WP_075127220.1 | -
AM4PA: Anhydrous-N-Acetylmuramyl-tetrapeptide amidase | 1,6-anhydrous-N-Acetylmuramyl-tetrapeptide + H2O -> L-alanine-D-glutamate-meso-2,6-diaminoheptanedioate-D-alanine + 1,6-anhydrous-N-Acetylmuramate | cytosol | - | WP_075123728.1 | -
AM4PCP: Anhydrous-N-Acetylmuramyl-tetrapeptide L,D-carboxypeptidase | 1,6-anhydrous-N-Acetylmuramyl-tetrapeptide + H2O -> D-Alanine + 1,6-anhydrous-N-Acetylmuramyl-tripeptide | cytosol | - | WP_075128098.1 | -
MDDEP1pp: Murein D,D-endopeptidase (murein4px4p) (periplasm) | H2O + Two disacharide linked murein units, tetrapeptide corsslinked tetrapeptide (A2pm->D-ala) (middle of chain) -> Two linked disacharide tetrapeptide murein units (uncrosslinked, middle of chain) | periplasm | - | WP_075126977.1 | -
MLTGY1pp: Murein lytic transglycosylase (murein4p4p) (periplasm) | Two linked disacharide tetrapeptide murein units (uncrosslinked, middle of chain) -> 2 N-Acetyl-D-glucosamine(anhydrous)N-Acetylmuramyl-tetrapeptide | periplasm | - | WP_075123670.1 | -
MLDEP1pp: Murein L,D-endopeptidase (murein3px3p) (periplasm) | H2O + Two disacharide linked murein units, tripeptide crosslinked tripeptide (A2pm->A2pm) (middle of chain) -> Two linked disacharide tripeptide murein units (uncrosslinked, middle of chain) | periplasm | - | WP_075124788.1 or WP_075126522.1 or WP_075126523.1 or WP_075130073.1 or WP_083661121.1 or WP_083661132.1 | -
MLTGY3pp: Murein lytic transglycosylase (murein3p3p) (periplasm) | Two linked disacharide tripeptide murein units (uncrosslinked, middle of chain) -> 2 N-Acetyl-D-glucosamine(anhydrous)N-Acetylmuramyl-tripeptide | periplasm | - | WP_075123670.1 | -
AGM3PApp: N-Acetyl-D-glucosamine(anhydrous)N-Acetylmuramyl-tripeptide amidase (periplasm) | N-Acetyl-D-glucosamine(anhydrous)N-Acetylmuramyl-tripeptide + H2O -> L-alanine-D-glutamate-meso-2,6-diaminoheptanedioate + N-Acetyl-D-glucosamine(anhydrous)N-Acetylmuramic acid | periplasm | - | WP_075123728.1 | -
AGM3Pt2pp: GlcNAc-anhMurNAc tripeptide transport in via proton symport (periplasm) | N-Acetyl-D-glucosamine(anhydrous)N-Acetylmuramyl-tripeptide [periplasm] + H+ [periplasm] -> N-Acetyl-D-glucosamine(anhydrous)N-Acetylmuramyl-tripeptide [cytosol] + H+ [cytosol] | several | - | WP_083661231.1 | -
MLDEP2pp: Murein L,D-endopeptidase (murein5px3p) (periplasm) | H2O + Two disacharide linked murein units, pentapeptide corsslinked tripeptide (A2pm->A2pm) (middle of chain) -> Two linked disacharide pentapeptide and tripeptide murein units (uncrosslinked, middle of chain) | periplasm | - | WP_075124788.1 or WP_075126522.1 or WP_075126523.1 or WP_075130073.1 or WP_083661121.1 or WP_083661132.1 | -
MLTGY2pp: Murein lytic transglycosylase (murein4p3p) (periplasm) | Two linked disacharide tetrapeptide and tripeptide murein units (uncrosslinked, middle of chain) -> N-Acetyl-D-glucosamine(anhydrous)N-Acetylmuramyl-tripeptide + N-Acetyl-D-glucosamine(anhydrous)N-Acetylmuramyl-tetrapeptide | periplasm | - | WP_075123670.1 | -